Protein neddylation in Vicugna pacos

Class: Protein modification. Proteins placed by automatic annotation (unreviewed entries).

Other members. Genes: UBA3 (A0A6I9HWY3), NAE1 (A0A6I9I7X8)
